L-histidine biosynthesis in Thermococcus cleftensis

Class: Amino-acid biosynthesis. Proteins placed by automatic annotation (unreviewed entries).

Sub-pathway: L-histidine from 5-phospho-alpha-D-ribose 1-diphosphate
Step 1 of 9: ATP phosphoribosyltransferase (EC 2.4.2.17). Genes: hisG (CL1_1828, I3ZWE0)
  1-(5-phospho-beta-D-ribosyl)-ATP + diphosphate = 5-phospho-alpha-D-ribose 1-diphosphate + ATP [RHEA:18473]
Step 3 of 9: phosphoribosyl-AMP cyclohydrolase (EC 3.5.4.19); phosphoribosyl-ATP diphosphatase (EC 3.6.1.31). Genes: hisI (CL1_1822, I3ZWD4)
  1-(5-phospho-beta-D-ribosyl)-5'-AMP + H2O = 1-(5-phospho-beta-D-ribosyl)-5-[(5-phospho-beta-D-ribosylamino)methylideneamino]imidazole-4-carboxamide [RHEA:20049]
  1-(5-phospho-beta-D-ribosyl)-ATP + H2O = 1-(5-phospho-beta-D-ribosyl)-5'-AMP + diphosphate + H(+) [RHEA:22828]
Step 4 of 9: 1-(5-phosphoribosyl)-5-[(5-phosphoribosylamino)methylideneamino]imidazole-4-carboxamide isomerase (EC 5.3.1.16). Genes: hisA (CL1_1824, I3ZWD6)
  1-(5-phospho-beta-D-ribosyl)-5-[(5-phospho-beta-D-ribosylamino)methylideneamino]imidazole-4-carboxamide = 5-[(5-phospho-1-deoxy-D-ribulos-1-ylimino)methylamino]-1-(5-phospho-beta-D-ribosyl)imidazole-4-carboxamide [RHEA:15469]
Step 5 of 9: imidazole glycerol-phosphate synthase (EC 4.3.2.10). Genes: hisF (CL1_1823, I3ZWD5)
  5-[(5-phospho-1-deoxy-D-ribulos-1-ylimino)methylamino]-1-(5-phospho-beta-D-ribosyl)imidazole-4-carboxamide + L-glutamine = D-erythro-1-(imidazol-4-yl)glycerol 3-phosphate + 5-amino-1-(5-phospho-beta-D-ribosyl)imidazole-4-carboxamide + L-glutamate + H(+) [RHEA:24793]
Step 5 of 9: imidazole glycerol-phosphate synthase (EC 4.3.2.10); glutaminase (EC 3.5.1.2). Genes: hisH (CL1_1825, I3ZWD7)
  5-[(5-phospho-1-deoxy-D-ribulos-1-ylimino)methylamino]-1-(5-phospho-beta-D-ribosyl)imidazole-4-carboxamide + L-glutamine = D-erythro-1-(imidazol-4-yl)glycerol 3-phosphate + 5-amino-1-(5-phospho-beta-D-ribosyl)imidazole-4-carboxamide + L-glutamate + H(+) [RHEA:24793]
  L-glutamine + H2O = L-glutamate + NH4(+) [RHEA:15889]
Step 7 of 9: histidinol-phosphate transaminase (EC 2.6.1.9). Genes: hisC (CL1_1821, I3ZWD3)
  L-histidinol phosphate + 2-oxoglutarate = 3-(imidazol-4-yl)-2-oxopropyl phosphate + L-glutamate [RHEA:23744]

Not placed at a step:
Other members. Genes: CL1_1826 (I3ZWD8)
